One subsystem of AGORA2 Bacillus subtilis subsp subtilis 516 BAMY 102 633920 16710904, a genome-scale metabolic model of Bacillus subtilis subsp subtilis 516 BAMY 102 633920 16710904, version 2.01: 24 reactions and 8 genes.

reaction | equation | compartment | EC | gene rule | PMID
Hydroxybenzoate octaprenyltransferase | 4-hydroxybenzoate + all-trans-Octaprenyl diphosphate → 3-Octaprenyl-4-hydroxybenzoate + Diphosphate | cytosol | 2.5.1.39 | - | -
Octaprenyl-hydroxybenzoate decarboxylase | 3-Octaprenyl-4-hydroxybenzoate + H+ → 2-Octaprenylphenol + CO2 | cytosol | 4.1.1.- | ADB62_RS19140 | -
2-Octaprenylphenol hydroxylase (anaerobic) | 2-Octaprenylphenol + 2 ATP + 3 H2O + NAD+ → 2-Octaprenyl-6-hydroxyphenol + 2 ADP + 3 H+ + NADH + 2 phosphate | cytosol | - | - | -
2-octaprenyl-6-hydroxyphenol methylase | 2-Octaprenyl-6-hydroxyphenol + S-Adenosyl-L-methionine → 2-Octaprenyl-6-methoxyphenol + S-Adenosyl-L-homocysteine + H+ | cytosol | 2.1.1.222, 2.1.1.64 | - | -
2-octaprenyl-6-methoxyphenol hydroxylase (anaerobic) | 2-Octaprenyl-6-methoxyphenol + 2 ATP + 3 H2O + NAD+ → 2-Octaprenyl-6-methoxy-1,4-benzoquinol + 2 ADP + 3 H+ + NADH + 2 phosphate | cytosol | 1.14.13.- | - | -
2-Octaprenyl-6-methoxy-benzoquinol methylase | 2-Octaprenyl-6-methoxy-1,4-benzoquinol + S-Adenosyl-L-methionine → 2-Octaprenyl-3-methyl-6-methoxy- 1,4-benzoquinol + S-Adenosyl-L-homocysteine + H+ | cytosol | 2.1.1.201 | - | -
2-Octaprenyl-3-methyl-6-methoxy-1,4-benzoquinol hydroxylase (anaerobic) | 2-Octaprenyl-3-methyl-6-methoxy- 1,4-benzoquinol + 2 ATP + 3 H2O + NAD+ → 2-Octaprenyl-3-methyl-5-hydroxy-6-methoxy-1,4-benzoquinol + 2 ADP + 3 H+ + NADH + 2 phosphate | cytosol | 1.14.13.- | - | -
3-Dimethylubiquinonol 3-methyltransferase | 2-Octaprenyl-3-methyl-5-hydroxy-6-methoxy-1,4-benzoquinol + S-Adenosyl-L-methionine → S-Adenosyl-L-homocysteine + H+ + Ubiquinol-8 | cytosol | 2.1.1.64 | - | -
S-adenosylmethione,2-demthylmenaquinone methyltransferase (menaquinone 7) | S-Adenosyl-L-homocysteine + Menaquinol 7 + NADP+ → 2-Demethylmenaquinone 7 + S-Adenosyl-L-methionine + NADPH | cytosol | - | - | -
1,4-dihydroxy-2-naphthoate polyprenyltransferase | 2-Demethylmenaquinone 7 + CO2 + NADH + Diphosphate → 1,4-Dihydroxy-2-naphthoate + all-trans-Heptaprenyl diphosphate + NAD+ | cytosol | 2.5.1.74 | - | -
1,4-dihydroxy-2-naphthoate octaprenyltransferase | 1,4-Dihydroxy-2-naphthoate + all-trans-Octaprenyl diphosphate → 2-Demethylmenaquinone 8 + CO2 + H+ + Diphosphate | cytosol | - | - | -
S-adenosylmethione:2-demthylmenaquinone methyltransferase (menaquinone 8) | 2-Demethylmenaquinone 8 + S-Adenosyl-L-methionine ⇌ S-Adenosyl-L-homocysteine + H+ + Menaquinone 8 | cytosol | - | - | -
1,4-dihydroxy-2-naphthoate octaprenyltransferase | 1,4-Dihydroxy-2-naphthoate + H+ + all-trans-Octaprenyl diphosphate → 2-Demethylmenaquinol 8 + CO2 + Diphosphate | cytosol | 2.5.1.74 | - | -
2 succinyl 6 hydroxy 2 4 cyclohexadiene 1 carboxylate synthase | 2-Oxoglutarate + H+ + Isochorismate ⇌ 2-Succinyl-6-hydroxy-2,4-cyclohexadiene-1-carboxylate + CO2 + Pyruvate | cytosol | 4.2.99.20, 2.2.1.9 | - | -
O-succinylbenzoate-CoA synthase | 2-Succinyl-6-hydroxy-2,4-cyclohexadiene-1-carboxylate → H2O + o-Succinylbenzoate | cytosol | 4.2.1.- | ADB62_RS13985 | -
o-succinylbenzoate-CoA ligase | ATP + CoA + o-Succinylbenzoate → AMP + Diphosphate + O-Succinylbenzoyl-CoA | cytosol | 6.2.1.26 | ADB62_RS13990 | -
1,4-dihydroxy-2-naphthoyl-CoA synthase | H+ + O-Succinylbenzoyl-CoA → 1,4-Dihydroxy-2-naphthoyl-CoA + H2O | cytosol | - | ADB62_RS13995 | -
1,4-dihydroxy-2-naphthoyl-CoA hydrolase | 1,4-Dihydroxy-2-naphthoyl-CoA + H2O → CoA + 1,4-Dihydroxy-2-naphthoate + H+ | cytosol | - | - | -
naphthoate synthase | O-Succinylbenzoyl-CoA → CoA + 1,4-Dihydroxy-2-naphthoate | cytosol | 4.1.3.36 | ADB62_RS13995 | -
4-hydroxybenzoate:pyruvate ligase, reversible | 4-hydroxybenzoate + Pyruvate ⇌ chorismate | cytosol | - | - | -
isochorismate synthase | chorismate ⇌ Isochorismate | cytosol | 5.4.99.6 | ADB62_RS14010 or ADB62_RS07875 or ADB62_RS14010 | -
2-succinyl-5-enolpyruvyl-6-hydroxy-3-cyclohexene-1-carboxylic-acid synthase | 2-Oxoglutarate + H+ + Isochorismate → 2-Succinyl-5-enolpyruvyl-6-hydroxy-3-cyclohexene-1-carboxylate + CO2 | cytosol | 2.2.1.9 | ADB62_RS14005 | -
2-succinyl-6-hydroxy-2,4-cyclohexadiene-1-carboxylate synthase | 2-Succinyl-5-enolpyruvyl-6-hydroxy-3-cyclohexene-1-carboxylate → 2-Succinyl-6-hydroxy-2,4-cyclohexadiene-1-carboxylate + Pyruvate | cytosol | 4.2.99.20 | ADB62_RS14000 | -
2-succinyl-6-hydroxy-2,4-cyclohexadiene-1-carboxylate synthase | Isochorismate + Succinic semialdehyde → 2-Succinyl-6-hydroxy-2,4-cyclohexadiene-1-carboxylate + Pyruvate | cytosol | 4.2.99.20 | - | -

Genes: ADB62_RS13995, ADB62_RS14010, ADB62_RS07875, ADB62_RS19140, ADB62_RS14005, ADB62_RS14000, ADB62_RS13990, ADB62_RS13985

Subsystem: Ubiquinone and other terpenoid-quinone biosynthesis